Glycosylphosphatidylinositol-anchor biosynthesis in Aureobasidium subglaciale EXF-2481

Class: Glycolipid biosynthesis. Proteins placed by automatic annotation (unreviewed entries).

Other members. Genes: AUEXF2481DRAFT_44613 (A0A074Y4I5), AUEXF2481DRAFT_47471 (A0A074Y7V0), AUEXF2481DRAFT_66828 (A0A074Y8T7), AUEXF2481DRAFT_295478 (A0A074YDS5), AUEXF2481DRAFT_88190 (A0A074YE36), AUEXF2481DRAFT_620924 (A0A074YGR0), AUEXF2481DRAFT_4287 (A0A074YIX1), AUEXF2481DRAFT_77542 (A0A074YLS4), AUEXF2481DRAFT_104998 (A0A074YLY7), AUEXF2481DRAFT_27382 (A0A074YPI0), AUEXF2481DRAFT_75502 (A0A074YRN5), AUEXF2481DRAFT_28057 (A0A074YS40), AUEXF2481DRAFT_25123 (A0A074YT28), AUEXF2481DRAFT_62738 (A0A074YW46), AUEXF2481DRAFT_41194 (A0A074Z4U8), AUEXF2481DRAFT_6129 (A0A074Z516)
